Lipoprotein biosynthesis (N-acyl transfer) in Leucobacter denitrificans

Class: Protein modification. Proteins placed by automatic annotation (unreviewed entries).

Member: apolipoprotein N-acyltransferase (EC 2.3.1.269). Genes: lnt (H9L06_02545, A0A7G9S7M1)
  N-terminal S-1,2-diacyl-sn-glyceryl-L-cysteinyl-[lipoprotein] + a glycerophospholipid = N-acyl-S-1,2-diacyl-sn-glyceryl-L-cysteinyl-[lipoprotein] + a 2-acyl-sn-glycero-3-phospholipid + H(+) [RHEA:48228]
